# Fatty acid elongation - Aedes aegypti (yellow fever mosquito)
KEGG pathway aag00062
Organism: Aedes aegypti (yellow fever mosquito) (Eukaryotes > Animals > Insects > Diptera)
Derived from the reference map by orthology, which does not show that the pathway is active here.
Class: Metabolism > Lipid metabolism

Fatty acid elongation in mitochondria (module M00085, complete in this genome):
1. Acyl-CoA + Acetyl-CoA => 3-Oxoacyl-CoA. Acyl-CoA + Acetyl-CoA <=> CoA + 3-Oxoacyl-CoA (R00391, EC 2.3.1.16). Catalysed by acetyl-CoA acyltransferase 2: yip2 (5573712); acetyl-CoA acyltransferase: Mtpbeta (5574197).
2. 3-Oxoacyl-CoA <=> (3S)-3-Hydroxyacyl-CoA. (3S)-3-Hydroxyacyl-CoA + NAD+ <=> 3-Oxoacyl-CoA + NADH + H+ (R01778, EC 1.1.1.211, 1.1.1.35). Catalysed by 3-hydroxyacyl-CoA dehydrogenase: 5576217; enoyl-CoA hydratase / long-chain 3-hydroxyacyl-CoA dehydrogenase: Mtpalpha (5572923).
3. (3S)-3-Hydroxyacyl-CoA <=> trans-2,3-Dehydroacyl-CoA. (3S)-3-Hydroxyacyl-CoA <=> trans-2,3-Dehydroacyl-CoA + H2O (R02685, EC 4.2.1.17). Catalysed by enoyl-CoA hydratase: Echs1 (5563904); enoyl-CoA hydratase / long-chain 3-hydroxyacyl-CoA dehydrogenase: Mtpalpha.
4. trans-2,3-Dehydroacyl-CoA => Acyl-CoA. Acyl-CoA + NADP+ <=> trans-2,3-Dehydroacyl-CoA + NADPH + H+ (R07162, EC 1.3.1.38). Catalysed by mitochondrial enoyl-[acyl-carrier protein] reductase / trans-2-enoyl-CoA reductase: 5563914.
5. From the substrate of step 1: Butanoyl-CoA + Acetyl-CoA => 3-Oxohexanoyl-CoA. Acetyl-CoA + Butanoyl-CoA <=> CoA + 3-Oxohexanoyl-CoA (R01177, EC 2.3.1.16). Catalysed by acetyl-CoA acyltransferase 2: yip2; acetyl-CoA acyltransferase: Mtpbeta.
6. 3-Oxohexanoyl-CoA <=> (S)-Hydroxyhexanoyl-CoA. (S)-Hydroxyhexanoyl-CoA + NAD+ <=> 3-Oxohexanoyl-CoA + NADH + H+ (R04748, EC 1.1.1.211, 1.1.1.35). Catalysed by 3-hydroxyacyl-CoA dehydrogenase: 5576217; enoyl-CoA hydratase / long-chain 3-hydroxyacyl-CoA dehydrogenase: Mtpalpha.
7. (S)-Hydroxyhexanoyl-CoA <=> trans-Hex-2-enoyl-CoA. (S)-Hydroxyhexanoyl-CoA <=> trans-Hex-2-enoyl-CoA + H2O (R04749, EC 4.2.1.17). Catalysed by enoyl-CoA hydratase: Echs1; enoyl-CoA hydratase / long-chain 3-hydroxyacyl-CoA dehydrogenase: Mtpalpha.
8. trans-Hex-2-enoyl-CoA => Hexanoyl-CoA. trans-Hex-2-enoyl-CoA + NADPH + H+ <=> Hexanoyl-CoA + NADP+ (R06985, EC 1.3.1.38). Catalysed by mitochondrial enoyl-[acyl-carrier protein] reductase / trans-2-enoyl-CoA reductase: 5563914.
9. Hexanoyl-CoA + Acetyl-CoA => 3-Oxooctanoyl-CoA. Hexanoyl-CoA + Acetyl-CoA <=> CoA + 3-Oxooctanoyl-CoA (R04747, EC 2.3.1.16). Catalysed by acetyl-CoA acyltransferase 2: yip2; acetyl-CoA acyltransferase: Mtpbeta.
10. 3-Oxooctanoyl-CoA <=> (S)-3-Hydroxyoctanoyl-CoA. (S)-3-Hydroxyoctanoyl-CoA + NAD+ <=> 3-Oxooctanoyl-CoA + NADH + H+ (R04745, EC 1.1.1.211, 1.1.1.35). Catalysed by 3-hydroxyacyl-CoA dehydrogenase: 5576217; enoyl-CoA hydratase / long-chain 3-hydroxyacyl-CoA dehydrogenase: Mtpalpha.
11. (S)-3-Hydroxyoctanoyl-CoA <=> trans-Oct-2-enoyl-CoA. (S)-3-Hydroxyoctanoyl-CoA <=> trans-Oct-2-enoyl-CoA + H2O (R04746, EC 4.2.1.17). Catalysed by enoyl-CoA hydratase: Echs1; enoyl-CoA hydratase / long-chain 3-hydroxyacyl-CoA dehydrogenase: Mtpalpha.
12. trans-Oct-2-enoyl-CoA => Octanoyl-CoA. Octanoyl-CoA + NADP+ <=> trans-Oct-2-enoyl-CoA + NADPH + H+ (R03776, EC 1.3.1.38). Catalysed by mitochondrial enoyl-[acyl-carrier protein] reductase / trans-2-enoyl-CoA reductase: 5563914.
13. Octanoyl-CoA + Acetyl-CoA => 3-Oxodecanoyl-CoA. Octanoyl-CoA + Acetyl-CoA <=> CoA + 3-Oxodecanoyl-CoA (R03778, EC 2.3.1.16). Catalysed by acetyl-CoA acyltransferase 2: yip2; acetyl-CoA acyltransferase: Mtpbeta.
14. 3-Oxodecanoyl-CoA <=> (S)-Hydroxydecanoyl-CoA. (S)-Hydroxydecanoyl-CoA + NAD+ <=> 3-Oxodecanoyl-CoA + NADH + H+ (R04743, EC 1.1.1.211, 1.1.1.35). Catalysed by 3-hydroxyacyl-CoA dehydrogenase: 5576217; enoyl-CoA hydratase / long-chain 3-hydroxyacyl-CoA dehydrogenase: Mtpalpha.
15. (S)-Hydroxydecanoyl-CoA <=> trans-Dec-2-enoyl-CoA. (S)-Hydroxydecanoyl-CoA <=> trans-Dec-2-enoyl-CoA + H2O (R04744, EC 4.2.1.17). Catalysed by enoyl-CoA hydratase: Echs1; enoyl-CoA hydratase / long-chain 3-hydroxyacyl-CoA dehydrogenase: Mtpalpha.
16. trans-Dec-2-enoyl-CoA => Decanoyl-CoA. Decanoyl-CoA + NADP+ <=> trans-Dec-2-enoyl-CoA + NADPH + H+ (R04753, EC 1.3.1.38). Catalysed by mitochondrial enoyl-[acyl-carrier protein] reductase / trans-2-enoyl-CoA reductase: 5563914.
17. Decanoyl-CoA + Acetyl-CoA => 3-Oxododecanoyl-CoA. Decanoyl-CoA + Acetyl-CoA <=> CoA + 3-Oxododecanoyl-CoA (R04742, EC 2.3.1.16). Catalysed by acetyl-CoA acyltransferase 2: yip2; acetyl-CoA acyltransferase: Mtpbeta.
18. 3-Oxododecanoyl-CoA <=> (S)-3-Hydroxydodecanoyl-CoA. (S)-3-Hydroxydodecanoyl-CoA + NAD+ <=> 3-Oxododecanoyl-CoA + NADH + H+ (R04741, EC 1.1.1.211, 1.1.1.35). Catalysed by 3-hydroxyacyl-CoA dehydrogenase: 5576217; enoyl-CoA hydratase / long-chain 3-hydroxyacyl-CoA dehydrogenase: Mtpalpha.
19. (S)-3-Hydroxydodecanoyl-CoA <=> 2-trans-Dodecenoyl-CoA. (S)-3-Hydroxydodecanoyl-CoA <=> 2-trans-Dodecenoyl-CoA + H2O (R04170, EC 4.2.1.17). Catalysed by enoyl-CoA hydratase: Echs1; enoyl-CoA hydratase / long-chain 3-hydroxyacyl-CoA dehydrogenase: Mtpalpha.
20. 2-trans-Dodecenoyl-CoA => Lauroyl-CoA. Lauroyl-CoA + NADP+ <=> 2-trans-Dodecenoyl-CoA + NADPH + H+ (R03856, EC 1.3.1.38). Catalysed by mitochondrial enoyl-[acyl-carrier protein] reductase / trans-2-enoyl-CoA reductase: 5563914.
21. Lauroyl-CoA + Acetyl-CoA => 3-Oxotetradecanoyl-CoA. Lauroyl-CoA + Acetyl-CoA <=> CoA + 3-Oxotetradecanoyl-CoA (R03858, EC 2.3.1.16). Catalysed by acetyl-CoA acyltransferase 2: yip2; acetyl-CoA acyltransferase: Mtpbeta.
22. 3-Oxotetradecanoyl-CoA <=> (S)-3-Hydroxytetradecanoyl-CoA. (S)-3-Hydroxytetradecanoyl-CoA + NAD+ <=> 3-Oxotetradecanoyl-CoA + NADH (R04739, EC 1.1.1.211, 1.1.1.35). Catalysed by 3-hydroxyacyl-CoA dehydrogenase: 5576217; enoyl-CoA hydratase / long-chain 3-hydroxyacyl-CoA dehydrogenase: Mtpalpha.
23. (S)-3-Hydroxytetradecanoyl-CoA <=> trans-Tetradec-2-enoyl-CoA. (S)-3-Hydroxytetradecanoyl-CoA <=> trans-Tetradec-2-enoyl-CoA + H2O (R04740, EC 4.2.1.17). Catalysed by enoyl-CoA hydratase: Echs1; enoyl-CoA hydratase / long-chain 3-hydroxyacyl-CoA dehydrogenase: Mtpalpha.
24. trans-Tetradec-2-enoyl-CoA => Tetradecanoyl-CoA. Tetradecanoyl-CoA + NADP+ <=> trans-Tetradec-2-enoyl-CoA + NADPH + H+ (R03989, EC 1.3.1.38). Catalysed by mitochondrial enoyl-[acyl-carrier protein] reductase / trans-2-enoyl-CoA reductase: 5563914.
25. Tetradecanoyl-CoA + Acetyl-CoA => 3-Oxopalmitoyl-CoA. Tetradecanoyl-CoA + Acetyl-CoA <=> CoA + 3-Oxopalmitoyl-CoA (R03991, EC 2.3.1.16). Catalysed by acetyl-CoA acyltransferase 2: yip2; acetyl-CoA acyltransferase: Mtpbeta.
26. 3-Oxopalmitoyl-CoA <=> (S)-3-Hydroxyhexadecanoyl-CoA. (S)-3-Hydroxyhexadecanoyl-CoA + NAD+ <=> 3-Oxopalmitoyl-CoA + NADH + H+ (R04737, EC 1.1.1.211, 1.1.1.35). Catalysed by 3-hydroxyacyl-CoA dehydrogenase: 5576217; enoyl-CoA hydratase / long-chain 3-hydroxyacyl-CoA dehydrogenase: Mtpalpha.
27. (S)-3-Hydroxyhexadecanoyl-CoA <=> trans-Hexadec-2-enoyl-CoA. (S)-3-Hydroxyhexadecanoyl-CoA <=> trans-Hexadec-2-enoyl-CoA + H2O (R04738, EC 4.2.1.17). Catalysed by enoyl-CoA hydratase: Echs1; enoyl-CoA hydratase / long-chain 3-hydroxyacyl-CoA dehydrogenase: Mtpalpha.
28. trans-Hexadec-2-enoyl-CoA => Palmitoyl-CoA. Palmitoyl-CoA + NADP+ <=> trans-Hexadec-2-enoyl-CoA + NADPH + H+ (R01278, EC 1.3.1.38). Catalysed by mitochondrial enoyl-[acyl-carrier protein] reductase / trans-2-enoyl-CoA reductase: 5563914.

Further reactions:
- Palmitoyl-CoA => Hexadecanoic acid. Palmitoyl-CoA + H2O <=> CoA + Hexadecanoic acid (R01274, EC 3.1.2.22). Catalysed by palmitoyl-protein thioesterase: Ppt1 (5565992), Ppt2 (5569445).
- Malonyl-CoA + Very-long-chain acyl-CoA => Very-long-chain 3-oxoacyl-CoA. Very-long-chain acyl-CoA + Malonyl-CoA <=> Very-long-chain 3-oxoacyl-CoA + CO2 + CoA (R10825, EC 2.3.1.199). Catalysed by elongation of very long chain fatty acids protein 6: Baldspot (5577268); elongation of very long chain fatty acids protein 1: 5575619, 5578329; elongation of very long chain fatty acids protein 4: 5565720, 5565723, 5570004, 5570274, 5575618, 5579662; elongation of very long chain fatty acids protein 7: 5563869, Elovl7 (5568917), 5569887, 5570005, 5572161, sit (5575560), 5575620, 5576405, 5578161.
- Very-long-chain 3-oxoacyl-CoA => Very-long-chain (3R)-3-hydroxyacyl-CoA. Very-long-chain (3R)-3-hydroxyacyl-CoA + NADP+ <=> Very-long-chain 3-oxoacyl-CoA + NADPH + H+ (R10826, EC 1.1.1.330). Catalysed by 17beta-estradiol 17-dehydrogenase / very-long-chain 3-oxoacyl-CoA reductase: 5565886, 5565887, 5566902, 5568049, spidey (5580011).
- Very-long-chain (3R)-3-hydroxyacyl-CoA => Very-long-chain trans-2,3-dehydroacyl-CoA. Very-long-chain (3R)-3-hydroxyacyl-CoA <=> Very-long-chain trans-2,3-dehydroacyl-CoA + H2O (R10827, EC 4.2.1.134). Catalysed by very-long-chain (3R)-3-hydroxyacyl-CoA dehydratase: 5566155, 5566159.
- Very-long-chain trans-2,3-dehydroacyl-CoA => Long-chain acyl-CoA. Very-long-chain acyl-CoA + NADP+ <=> Very-long-chain trans-2,3-dehydroacyl-CoA + NADPH + H+ (R10828, EC 1.3.1.93). Catalysed by very-long-chain enoyl-CoA reductase: Sc2 (5570994).

Modules complete in this genome:
- Fatty acid elongation in endoplasmic reticulum (M00415)
- Fatty acid elongation in mitochondria (M00085)
